# External stimuli response > pathogen

Organism: Actinidia chinensis
Source: MapMan bin assignment (PLAZA 5.0)

External stimuli response > pathogen > pattern-triggered immunity (PTI) network (35):
Actinidia05316, Actinidia29783, Actinidia11868, Actinidia01939, Actinidia37199, Actinidia28588, Actinidia00253, Actinidia35014, Actinidia37200, Actinidia19658, Actinidia13074, Actinidia33170, Actinidia30888, Actinidia28068, Actinidia22138, Actinidia09733, Actinidia29567, Actinidia34409, Actinidia02944, Actinidia38972, Actinidia09617, Actinidia09235, Actinidia03600, Actinidia15486, Actinidia19014,
Actinidia10284, Actinidia00048, Actinidia30612, Actinidia13741, Actinidia04858, Actinidia07033, Actinidia26335, Actinidia33363, Actinidia07737, Actinidia16728

External stimuli response > pathogen > effector-triggered immunity (ETI) network (17):
Actinidia12227 Actinidia31462 Actinidia37691 Actinidia31794 Actinidia36063 Actinidia09472 Actinidia04953 Actinidia35853 Actinidia20039 Actinidia35318 Actinidia06582 Actinidia30059 Actinidia11365 Actinidia38825 Actinidia26871 Actinidia03085 Actinidia09932

External stimuli response > pathogen > defense mechanisms (47):
Actinidia21514, Actinidia29909, Actinidia27667, Actinidia04276, Actinidia05579, Actinidia01935, Actinidia34481, Actinidia33044, Actinidia24534, Actinidia04964, Actinidia22262, Actinidia17105, Actinidia39490, Actinidia23189, Actinidia01827, Actinidia04130, Actinidia38164, Actinidia18924, Actinidia17695, Actinidia22261, Actinidia32602, Actinidia00255, Actinidia02269, Actinidia11544, Actinidia34162,
Actinidia39325, Actinidia38343, Actinidia25332, Actinidia06432, Actinidia29947, Actinidia39625, Actinidia36588, Actinidia04970, Actinidia33045, Actinidia35095, Actinidia04968, Actinidia39875, Actinidia02664, Actinidia38974, Actinidia19082, Actinidia38454, Actinidia11098, Actinidia34956, Actinidia08586, Actinidia33042, Actinidia34955, Actinidia14865

Identifier: 26.9
Parent bin: External stimuli response
Child terms with annotated genes: External stimuli response > pathogen > pattern-triggered immunity (PTI) network (35); External stimuli response > pathogen > effector-triggered immunity (ETI) network (17); External stimuli response > pathogen > defense mechanisms (47)
